ZNF460: predicted functional interactions
Reactome functional interaction network. Organism: Homo sapiens.

- ZNF460 has a predicted functional interaction (classifier score) with BNC2 (0.89), CHD3 (0.91), KLF3 (0.89), L3MBTL2 (0.91), RBAK (0.94), SP7 (0.89), VEZF1 (0.89), ZBTB10 (0.94), ZBTB3 (0.91), ZBTB41 (0.89), ZBTB7B (0.89), ZFP2 (0.89), ZFP41 (0.89), ZFP57 (0.89), ZFP69 (0.89), ZFP69B (0.89), ZKSCAN1 (0.89), ZKSCAN4 (0.89), ZNF10 (0.89), ZNF100 (0.89), ZNF101 (0.89), ZNF124 (0.89), ZNF133 (0.88), ZNF142 (0.96), ZNF143 (0.89), ZNF165 (0.89), ZNF169 (0.91), ZNF17 (0.90), ZNF180 (0.88), ZNF195 (0.93), ZNF20 (0.91), ZNF211 (0.94), ZNF221 (0.90), ZNF222 (0.89), ZNF223 (0.89), ZNF225 (0.89), ZNF232 (0.89), ZNF248 (0.89), ZNF25 (0.89), ZNF250 (0.93), ZNF251 (0.93), ZNF263 (0.89), ZNF264 (0.96), ZNF266 (0.91), ZNF267 (0.93), ZNF275 (0.89), ZNF284 (0.89), ZNF285 (0.89), ZNF302 (0.91), ZNF316 (0.96), ZNF32 (0.91), ZNF320 (0.96), ZNF324 (0.96), ZNF324B (0.96), ZNF329 (0.89), ZNF333 (0.89), ZNF337 (0.97), ZNF341 (0.89), ZNF343 (0.91), ZNF362 (0.89), ZNF382 (0.89), ZNF394 (0.89), ZNF396 (0.88), ZNF397 (0.89), ZNF398 (0.89), ZNF404 (0.89), ZNF408 (0.97), ZNF415 (0.89), ZNF416 (0.89), ZNF417 (0.90), ZNF425 (0.88), ZNF430 (0.96), ZNF433 (0.91), ZNF436 (0.89), ZNF439 (0.89), ZNF44 (0.89), ZNF440 (0.89), ZNF441 (0.89), ZNF442 (0.89), ZNF443 (0.89), ZNF445 (0.93), ZNF449 (0.89), ZNF48 (0.89), ZNF485 (0.89), ZNF486 (0.89), ZNF490 (0.89), ZNF491 (0.91), ZNF497 (0.89), ZNF510 (0.89), ZNF517 (0.89), ZNF529 (0.89), ZNF543 (0.88), ZNF547 (0.89), ZNF550 (0.97), ZNF554 (0.91), ZNF555 (0.89), ZNF556 (0.89), ZNF557 (0.91), ZNF558 (0.91), ZNF559 (0.89), ZNF560 (0.89), ZNF563 (0.89), ZNF566 (0.89), ZNF57 (0.89), ZNF575 (0.91), ZNF582 (0.91), ZNF584 (0.89), ZNF596 (0.91), ZNF599 (0.91), ZNF613 (0.89), ZNF614 (0.89), ZNF619 (0.89), ZNF620 (0.91), ZNF621 (0.88), ZNF625 (0.89), ZNF627 (0.89), ZNF646 (0.91), ZNF648 (0.89), ZNF653 (0.89), ZNF664 (0.89), ZNF669 (0.91), ZNF670 (0.92), ZNF674 (0.89), ZNF676 (0.89), ZNF679 (0.89), ZNF683 (0.89), ZNF684 (0.89), ZNF687 (0.96), ZNF69 (0.89), ZNF697 (0.89), ZNF70 (0.89), ZNF700 (0.89), ZNF701 (0.89), ZNF705A (0.89), ZNF705G (0.89), ZNF708 (0.89), ZNF709 (0.89), ZNF711 (0.91), ZNF713 (0.89), ZNF714 (0.96), ZNF74 (0.93), ZNF749 (0.89), ZNF75A (0.91), ZNF764 (0.89), ZNF77 (0.89), ZNF773 (0.89), ZNF778 (0.90), ZNF785 (0.97), ZNF786 (0.89), ZNF787 (0.96).
- ZNF460 has a predicted functional interaction (classifier score) with ZNF79 (0.89), ZNF791 (0.88), ZNF793 (0.89), ZNF799 (0.89), ZNF80 (0.89), ZNF800 (0.89), ZNF805 (0.92), ZNF823 (0.89), ZNF829 (0.89), ZNF83 (0.89), ZNF844 (0.89), ZNF846 (0.89), ZNF875 (0.89), ZNF883 (0.89), ZNF891 (0.89), ZNF92 (0.93), ZSCAN16 (0.89), ZSCAN20 (0.88), ZSCAN22 (0.89), ZSCAN29 (0.88), ZSCAN4 (0.88), ZSCAN9 (0.89).